Pathway: Alanine, aspartate and glutamate metabolism - Deinococcus psychrotolerans
KEGG pathway dph00250
Organism: Deinococcus psychrotolerans (Prokaryotes > Bacteria > Deinococcota > Deinococcus)
Projected from a reference pathway through KEGG orthologs, so not all of it need apply to this organism.
Class: Metabolism > Amino acid metabolism

## GABA (gamma-Aminobutyrate) shunt (module M00027, partly present)
(1) L-Glutamate => 4-Aminobutanoate. Reaction R00261. No gene is listed for this step.
(2) 4-Aminobutanoate <=> Succinate semialdehyde. 4-Aminobutanoate + 2-Oxoglutarate <=> Succinate semialdehyde + L-Glutamate (R01648, EC 2.6.1.19). Catalysed by 4-aminobutyrate aminotransferase / (S)-3-amino-2-methylpropionate transaminase / 5-aminovalerate transaminase: gabT (EHF33_15630).
(3) Succinate semialdehyde => Succinate. Succinate semialdehyde + NAD+ + H2O <=> Succinate + NADH + H+ (R00713, EC 1.2.1.16). Catalysed by succinate-semialdehyde dehydrogenase / glutarate-semialdehyde dehydrogenase: EHF33_16225. Alternatively: Succinate semialdehyde + NADP+ + H2O <=> Succinate + NADPH + H+ (R00714, EC 1.2.1.16, 1.2.1.79). Catalysed by succinate-semialdehyde dehydrogenase / glutarate-semialdehyde dehydrogenase: EHF33_16225.

## Further reactions
* L-Glutamate <=> Ammonia + 2-Oxoglutarate. L-Glutamate + NAD+ + H2O <=> 2-Oxoglutarate + Ammonia + NADH + H+ (R00243, EC 1.4.1.3). Catalysed by glutamate dehydrogenase (NAD(P)+): EHF33_01575, EHF33_01580.
* L-Glutamate <=> Ammonia + 2-Oxoglutarate. L-Glutamate + NADP+ + H2O <=> 2-Oxoglutarate + Ammonia + NADPH + H+ (R00248, EC 1.4.1.13, 1.4.1.3). Catalysed by glutamate dehydrogenase (NAD(P)+): EHF33_01575, EHF33_01580; glutamate synthase (NADPH) large chain: EHF33_17520; glutamate synthase (NADPH) small chain: EHF33_17525.
* L-Glutamine + 2-Oxoglutarate => L-Glutamate. 2 L-Glutamate + NADP+ <=> L-Glutamine + 2-Oxoglutarate + NADPH + H+ (R00114, EC 1.4.1.13). Catalysed by glutamate synthase (NADPH) large chain: EHF33_17520; glutamate synthase (NADPH) small chain: EHF33_17525.
* L-Glutamate => L-Glutamine. ATP + L-Glutamate + Ammonia <=> ADP + Orthophosphate + L-Glutamine (R00253, EC 6.3.1.2). Catalysed by glutamine synthetase: glnA (EHF33_03005), EHF33_03010, EHF33_18480.
* L-Glutamine => Ammonia + L-Glutamate. L-Glutamine + H2O <=> L-Glutamate + Ammonia (R00256, EC 3.5.1.2, 6.3.5.5). Catalysed by carbamoyl-phosphate synthase large subunit: EHF33_00760; carbamoyl-phosphate synthase small subunit: carA (EHF33_01205); phosphoribosylformylglycinamidine synthase subunit PurQ / glutaminase: purQ (EHF33_00205).
* L-Glutamine => Carbamoyl phosphate. 2 ATP + L-Glutamine + HCO3- + H2O <=> 2 ADP + Orthophosphate + L-Glutamate + Carbamoyl phosphate (R00575, EC 6.3.5.5). Catalysed by carbamoyl-phosphate synthase large subunit: EHF33_00760; carbamoyl-phosphate synthase small subunit: carA.
* L-Glutamine => D-Glucosamine 6-phosphate. L-Glutamine + D-Fructose 6-phosphate <=> L-Glutamate + D-Glucosamine 6-phosphate (R00768, EC 2.6.1.16). Catalysed by glutamine---fructose-6-phosphate transaminase (isomerizing): glmS (EHF33_12840), EHF33_13550, EHF33_18005.
* L-Glutamine => 5-Phosphoribosylamine. 5-Phosphoribosylamine + Diphosphate + L-Glutamate <=> L-Glutamine + 5-Phospho-alpha-D-ribose 1-diphosphate + H2O (R01072, EC 2.4.2.14). Catalysed by amidophosphoribosyltransferase: purF (EHF33_00185).
* (S)-1-Pyrroline-5-carboxylate <=> L-Glutamate. (S)-1-Pyrroline-5-carboxylate + NAD+ + 2 H2O <=> L-Glutamate + NADH + H+ (R00707, EC 1.2.1.88). Catalysed by 1-pyrroline-5-carboxylate dehydrogenase: pruA (EHF33_00525).
* (S)-1-Pyrroline-5-carboxylate <=> L-Glutamate. (S)-1-Pyrroline-5-carboxylate + NADP+ + 2 H2O <=> L-Glutamate + NADPH + H+ (R00708, EC 1.2.1.88). Catalysed by 1-pyrroline-5-carboxylate dehydrogenase: pruA.
* Pyruvate => L-Alanine. L-Alanine + NAD+ + H2O <=> Pyruvate + Ammonia + NADH + H+ (R00396, EC 1.4.1.1). Catalysed by alanine dehydrogenase: ald (EHF33_05690).
* L-Alanine => Pyruvate. L-Alanine + Glyoxylate <=> Pyruvate + Glycine (R00369, EC 2.6.1.44). Catalysed by alanine-glyoxylate transaminase / serine-glyoxylate transaminase / serine-pyruvate transaminase: EHF33_02805.
* L-Aspartate <=> Oxaloacetate. L-Aspartate + 2-Oxoglutarate <=> Oxaloacetate + L-Glutamate (R00355, EC 2.6.1.1). Catalysed by aspartate aminotransferase: EHF33_04780.
* L-Asparagine => L-Aspartate. L-Asparagine + H2O <=> L-Aspartate + Ammonia (R00485, EC 3.5.1.1). Catalysed by L-asparaginase: EHF33_02040; L-asparaginase / beta-aspartyl-peptidase: EHF33_18440.
* L-Aspartate => N6-(1,2-Dicarboxyethyl)-AMP. GTP + IMP + L-Aspartate <=> GDP + Orthophosphate + N6-(1,2-Dicarboxyethyl)-AMP (R01135, EC 6.3.4.4). Catalysed by adenylosuccinate synthase: EHF33_11770.
* N6-(1,2-Dicarboxyethyl)-AMP => Fumarate. N6-(1,2-Dicarboxyethyl)-AMP <=> Fumarate + AMP (R01083, EC 4.3.2.2). Catalysed by adenylosuccinate lyase: EHF33_06780.
* L-Aspartate => N-Carbamoyl-L-aspartate. Carbamoyl phosphate + L-Aspartate <=> Orthophosphate + N-Carbamoyl-L-aspartate (R01397, EC 2.1.3.2). Catalysed by aspartate carbamoyltransferase catalytic subunit: EHF33_08460.
* L-Aspartate => N-(L-Arginino)succinate. ATP + L-Citrulline + L-Aspartate <=> AMP + Diphosphate + N-(L-Arginino)succinate (R01954, EC 6.3.4.5). Catalysed by argininosuccinate synthase: EHF33_01160.
* N-(L-Arginino)succinate => Fumarate. N-(L-Arginino)succinate <=> Fumarate + L-Arginine (R01086, EC 4.3.2.1). Catalysed by argininosuccinate lyase: argH (EHF33_01175), EHF33_17250.
